Organism: Oryzomicrobium terrae. Proteins placed by automatic annotation (unreviewed entries).

Sub-pathway: xanthine from guanine
Step 1 of 1: guanine deaminase (EC 3.5.4.3). Genes: guaD (OTERR_13750, A0A5C1E7D8)
  guanine + H2O + H(+) = xanthine + NH4(+) [RHEA:14665]

Pathway: guanine degradation (purine metabolism) in Oryzomicrobium terrae.
